phosphatidylcholine biosynthesis I

Organism: Triticum urartu
Source: WheataCyc enzyme list, placed on PMN pathways by enzyme name (computationally predicted pathway/genome database)

Identifier: PWY3O-450
Synonyms: CDP-choline pathway; Kennedy pathway
Pathway class: Phosphatidylcholine Biosynthesis
Evidence in the reference record: author statement, computational
References: PMID 16807089

Summary (from the reference record of this pathway):
General Background Phosphatidylcholine is one of the major constituents of membrane phospholipids in eukaryotes (see superpathway of phospholipid biosynthesis II (plants)). It is also present in the membranes of some bacteria. The phosphatidylcholine biosynthetic pathways vary among different organisms. At least four alternative routes have been reported in plants (see 1-4 below, [PMID 16666397, 16666464, 11115895, 7998981, 15147879]). Additional routes were reported in animals and yeast (see 1 and 5 below, [PMID 438165, 16246068] and reviewed in [PMID 18204095, 17010666]) and bacteria (see 1, 5 and 6 below, [PMID 10858449, 14756787] and reviewed in [PMID 14663079, 20656373]). 1) The first pathway (depicted here) is a branch of the Kennedy pathway for the de novo biosynthesis of phosphatidylethanolamine (a phosphatidylethanolamine) and phosphatidylcholine (a phosphatidylcholine) in eukaryotes (reviewed in [PMID 20503434]) (see also phosphatidylethanolamine biosynthesis II). 2) The second pathway (phosphatidylcholine biosynthesis II) depends on three consecutive N-methylation steps that are carried out on phospho-bases, phosphoethanolamine, phospho-N-methylethanolamine, and phospho-N-dimethylethanolamine. 3) The third pathway (phosphatidylcholine biosynthesis III) depends on an initial N-methylation with phospho-base phosphoethanolamine, and followed by two downstream N-methylations on phosphatidyl-bases, phosphatidyl-N-methylethanolamine and phosphatidyl-N-dimethylethanolamine. In plants, phosphatidyl-N-methylethanolamine is believed to be derived from CDP-methylethanolamine, whereas in animals, it is a direct methylation product from phosphatidylethanolamine [PMID 438165]. 4) The fourth pathway (phosphatidylcholine biosynthesis IV) depends on two N-methylations with phospho-base phosphoethanolamine and phospho-N-methylethanolamine, followed by a downstream N-methylation on phosphatidyl-base phosphatidyl-N-dimethylethanolamine. 5) The fifth pathway (phosphatidylcholine biosynthesis V) depends on the direct conversion of the phosphatidyl-base phosphatidylethanolamine to phosphatidylcholine by successive methylations. 6) The sixth pathway (phosphatidylcholine biosynthesis VI) involves a one-step direct condensation of choline with CDP-diacylglycerol to form phosphatidylcholine by the bacterial enzyme phosphatidylcholine synthase (EC 2.7.8.24). About This Pathway This pathway depends on choline kinase and on the availability of choline. Animals obtain choline, an essential nutrient, primarily from the diet. They can also produce choline by conversion of phosphatidylethanolamine to phosphatidylcholine (see 5 above) followed by catabolism of phosphatidylcholine to choline (see pathway phospholipases) (reviewed in [PMID 18204095]). The yeast Saccharomyces cerevisiae also utilizes the pathway shown here, although the methylation pathway shown in phosphatidylcholine biosynthesis V is its primary pathway. In the pathway shown here, either exogenous choline is taken up by active transport, or endogenous choline can be obtained from phosphatidylcholine turnover (reviewed in [PMID 17010666, 16246068]). It is generally accepted that plants produce phosphatidylcholine via a mixed CDP-choline and methylation pathway (in [PMID 15147879]) (see pathway superpathway of phosphatidylcholine biosynthesis). Choline kinase activity has been reported from a number of plants such as Arabidopsis [PMID 15147879], soybean [PMID 8934624] and castor bean [PMID 2925673]. In Arabidopsis, this pathway is significant when the plants are under salt stress [PMID 2925673]. In addition, this pathway has been identified in the bacterium Treponema denticola [PMID 14756787].

Steps:
1. choline + ATP => H+ + phosphocholine + ADP (EC 2.7.1.32; CHOLINE-KINASE-RXN)
   enzyme: choline kinase, encoded by TuG1812G0300001307.01, TuG1812G0300002883.01, TuG1812G0300003200.01
2. H+ + phosphocholine + CTP => CDP-choline + diphosphate (EC 2.7.7.15; 2.7.7.15-RXN)
   enzyme: CTP:phosphocholine cytidylyltransferase, encoded by TuG1812G0700002994.01, TuG1812G0600001628.01
3. a 1,2-diacyl-sn-glycerol + CDP-choline => a phosphatidylcholine + CMP + H+ (EC 2.7.8.2; RXN-5781)
   enzyme: diacylglycerol cholinephosphotransferase, encoded by TuG1812G0600000751.01, TuG1812G0700004118.01, TuG1812G0700005502.01, TuG1812G0700001762.01

Genes (9): TuG1812G0300001307.01, TuG1812G0300002883.01, TuG1812G0300003200.01, TuG1812G0700002994.01, TuG1812G0600001628.01, TuG1812G0600000751.01, TuG1812G0700004118.01, TuG1812G0700005502.01, TuG1812G0700001762.01
